A KEGG organism pathway
Organism: Cajanus cajan (pigeon pea) (Eukaryotes > Plants > Eudicots > Pea family)
Genes are placed on KEGG's reference pathway by orthology. The organism may not use every step.

Reaction sequence 1
(1) Pyruvate => (S)-2-Acetolactate. (S)-2-Acetolactate + CO2 <=> 2 Pyruvate (R00226, EC 2.2.1.6). Catalysed by acetolactate synthase I/II/III large subunit: 109797293, 109804367; acetolactate synthase I/III small subunit: 109803230.
(2) (S)-2-Acetolactate <=> 3-Hydroxy-3-methyl-2-oxobutanoic acid (R05071, EC 1.1.1.86). Catalysed by ketol-acid reductoisomerase: 109810416, 109813274.
(3) 3-Hydroxy-3-methyl-2-oxobutanoic acid <=> (R)-2,3-Dihydroxy-3-methylbutanoate. (R)-2,3-Dihydroxy-3-methylbutanoate + NADP+ <=> 3-Hydroxy-3-methyl-2-oxobutanoic acid + NADPH + H+ (R04440, EC 1.1.1.86). Catalysed by ketol-acid reductoisomerase: 109810416, 109813274.
- Alternative to steps 2-3: (S)-2-Acetolactate => (R)-2,3-Dihydroxy-3-methylbutanoate. (R)-2,3-Dihydroxy-3-methylbutanoate + NADP+ <=> (S)-2-Acetolactate + NADPH + H+ (R04439, EC 1.1.1.86). Catalysed by ketol-acid reductoisomerase: 109810416, 109813274.
(4) (R)-2,3-Dihydroxy-3-methylbutanoate => 3-Methyl-2-oxobutanoic acid. (R)-2,3-Dihydroxy-3-methylbutanoate <=> 3-Methyl-2-oxobutanoic acid + H2O (R04441, EC 4.2.1.9). Catalysed by dihydroxy-acid dehydratase: 109795469.
(5) 3-Methyl-2-oxobutanoic acid => L-Valine. L-Valine + 2-Oxoglutarate <=> 3-Methyl-2-oxobutanoic acid + L-Glutamate (R01214, EC 2.6.1.42). Catalysed by branched-chain amino acid aminotransferase: 109792171, 109797063, 109808771, 109809718, 109809943.
(6) New starting compound: 2-Oxobutanoate => (S)-2-Aceto-2-hydroxybutanoate. Pyruvate + 2-Oxobutanoate <=> (S)-2-Aceto-2-hydroxybutanoate + CO2 (R08648, EC 2.2.1.6). Catalysed by acetolactate synthase I/II/III large subunit: 109797293, 109804367; acetolactate synthase I/III small subunit: 109803230.
(7) (S)-2-Aceto-2-hydroxybutanoate <=> (R)-3-Hydroxy-3-methyl-2-oxopentanoate (R05069, EC 1.1.1.86). Catalysed by ketol-acid reductoisomerase: 109810416, 109813274.
(8) (R)-3-Hydroxy-3-methyl-2-oxopentanoate <=> (R)-2,3-Dihydroxy-3-methylpentanoate. (R)-2,3-Dihydroxy-3-methylpentanoate + NADP+ <=> (R)-3-Hydroxy-3-methyl-2-oxopentanoate + NADPH + H+ (R05068, EC 1.1.1.86). Catalysed by ketol-acid reductoisomerase: 109810416, 109813274.
(9) (R)-2,3-Dihydroxy-3-methylpentanoate => (S)-3-Methyl-2-oxopentanoic acid. (R)-2,3-Dihydroxy-3-methylpentanoate <=> (S)-3-Methyl-2-oxopentanoic acid + H2O (R05070, EC 4.2.1.9). Catalysed by dihydroxy-acid dehydratase: 109795469.
(10) (S)-3-Methyl-2-oxopentanoic acid => L-Isoleucine. L-Isoleucine + 2-Oxoglutarate <=> (S)-3-Methyl-2-oxopentanoic acid + L-Glutamate (R02199, EC 2.6.1.42). Catalysed by branched-chain amino acid aminotransferase: 109792171, 109797063, 109808771, 109809718, 109809943.

Reaction sequence 2
(1) 3-Methyl-2-oxobutanoic acid + Acetyl-CoA => alpha-Isopropylmalate. alpha-Isopropylmalate + CoA <=> Acetyl-CoA + 3-Methyl-2-oxobutanoic acid + H2O (R01213, EC 2.3.3.13). Catalysed by 2-isopropylmalate synthase: 109792476, 109813593, 109819112.
(2) alpha-Isopropylmalate <=> (2R,3S)-3-Isopropylmalate. alpha-Isopropylmalate <=> 2-Isopropylmaleate + H2O (R03968, EC 4.2.1.33). Catalysed by 3-isopropylmalate/(R)-2-methylmalate dehydratase large subunit: 109793178, 109805289; 3-isopropylmalate/(R)-2-methylmalate dehydratase small subunit: 109808207. Then: (2R,3S)-3-Isopropylmalate <=> 2-Isopropylmaleate + H2O (R04001, EC 4.2.1.33). Catalysed by 3-isopropylmalate/(R)-2-methylmalate dehydratase large subunit: 109793178, 109805289; 3-isopropylmalate/(R)-2-methylmalate dehydratase small subunit: 109808207.
(3) (2R,3S)-3-Isopropylmalate => 4-Methyl-2-oxopentanoate. (2R,3S)-3-Isopropylmalate + NAD+ <=> (2S)-2-Isopropyl-3-oxosuccinate + NADH + H+ (R04426, EC 1.1.1.85). Catalysed by 3-isopropylmalate dehydrogenase: 109807708. Then: 4-Methyl-2-oxopentanoate + CO2 <=> (2S)-2-Isopropyl-3-oxosuccinate (R01652). Non-enzymatic.

Reaction sequence 3 (genes listed for only part of it)
(1) Pyruvate => (R)-2-Methylmalate. Reaction R07399. No gene is listed for this step.
(2) (R)-2-Methylmalate => 2-Methylmaleate. (R)-2-Methylmalate <=> 2-Methylmaleate + H2O (R03896, EC 4.2.1.35). Catalysed by 3-isopropylmalate/(R)-2-methylmalate dehydratase large subunit: 109793178, 109805289; 3-isopropylmalate/(R)-2-methylmalate dehydratase small subunit: 109808207.
(3) 2-Methylmaleate => D-erythro-3-Methylmalate. 2-Methylmaleate + H2O <=> D-erythro-3-Methylmalate (R03898, EC 4.2.1.35). Catalysed by 3-isopropylmalate/(R)-2-methylmalate dehydratase large subunit: 109793178, 109805289; 3-isopropylmalate/(R)-2-methylmalate dehydratase small subunit: 109808207.
(4) D-erythro-3-Methylmalate => 2-Oxobutanoate. 2-Oxobutanoate + CO2 + NADH + H+ <=> D-erythro-3-Methylmalate + NAD+ (R00994, EC 1.1.1.85). Catalysed by 3-isopropylmalate dehydrogenase: 109807708.

Further reactions
- L-Threonine => 2-Oxobutanoate. L-Threonine <=> 2-Oxobutanoate + Ammonia (R00996, EC 4.3.1.19). Catalysed by threonine dehydratase: OMR1 (109793745).
- L-Leucine <=> 4-Methyl-2-oxopentanoate. L-Leucine + 2-Oxoglutarate <=> 4-Methyl-2-oxopentanoate + L-Glutamate (R01090, EC 2.6.1.42). Catalysed by branched-chain amino acid aminotransferase: 109792171, 109797063, 109808771, 109809718, 109809943.

Compounds on the reference map, across all species
Pyruvate; Acetyl-CoA; 2-Oxobutanoate; L-Leucine; 3-Methyl-2-oxobutanoic acid; L-Valine; L-Threonine; 4-Methyl-2-oxopentanoate; L-Isoleucine; (S)-3-Methyl-2-oxopentanoic acid; 2-Methylmaleate; alpha-Isopropylmalate; (R)-2-Methylmalate; 2-Isopropylmaleate; 3-Hydroxy-3-methyl-2-oxobutanoic acid; (2S)-2-Isopropyl-3-oxosuccinate; (R)-2,3-Dihydroxy-3-methylbutanoate; (2R,3S)-3-Isopropylmalate; (S)-2-Aceto-2-hydroxybutanoate; (R)-2,3-Dihydroxy-3-methylpentanoate; (S)-2-Acetolactate; D-erythro-3-Methylmalate; (R)-3-Hydroxy-3-methyl-2-oxopentanoate

Name of this pathway: Valine, leucine and isoleucine biosynthesis - Cajanus cajan (pigeon pea)
KEGG pathway ccaj00290
Class: Metabolism > Amino acid metabolism

Modules complete in this genome
- Valine/isoleucine biosynthesis, pyruvate => valine / 2-oxobutanoate => isoleucine (M00019)
- Isoleucine biosynthesis, threonine => 2-oxobutanoate => isoleucine (M00570)
- Leucine biosynthesis, 2-oxoisovalerate => 2-oxoisocaproate (M00432)

Related pathways
- Glycine, serine and threonine metabolism; Valine, leucine and isoleucine degradation; Pyruvate metabolism
